# Phosphotransferase system (PTS) - Gracilibacillus salinarum
KEGG pathway gsm02060
Organism: Gracilibacillus salinarum (Prokaryotes > Bacteria > Bacilli > Gracilibacillus)
The steps and any description are KEGG's general ones. This genome's genes are matched to them by orthology.
Class: Environmental Information Processing > Membrane transport

## Interactions and regulation (reference wiring, genes placed by orthology)
- Key: -> activation, -| inhibition, => induced expression, =| repressed expression, --- binding, -+- dissociation, ..> indirect effect, -/- lost interaction, ... state change.
- ptsP -> MUN87_21800 [ptsH]/MUN87_00035 [ptsH] (phosphorylation)
- MUN87_21800 [ptsH]/MUN87_00035 [ptsH] -> MUN87_07390 [crr] group (MUN87_07390 [crr], MUN87_11925 [crr], MUN87_13300 [crr], MUN87_13325 [crr]); nagE; the complex of MUN87_11930 [malX]/MUN87_13335 [malX] + MUN87_07390 [crr] group; MUN87_16830 [scrA]; MUN87_08960 [bglF]/MUN87_17640 [bglF]; MUN87_07390 [crr] group; the complex of treP + MUN87_07390 [crr] group; the complex of MUN87_07460 [celB] + MUN87_07450 [celA] + MUN87_07455 [celC]; the complex of MUN87_13385 [manZ] + MUN87_13395 [manX]; the complex of MUN87_12835 [ulaA] + MUN87_12850 [ulaC] + MUN87_12840 [ulaB]; ptsG; MUN87_19745 [manP] (phosphorylation)
- MUN87_07390 [crr] group is linked to D-Glucose 6-phosphate (relation type not given)
- The complex of MUN87_13385 [manZ] + MUN87_13395 [manX] is linked to D-Mannose 6-phosphate (relation type not given)
- ptsG is linked to D-Glucose 6-phosphate (relation type not given)
- nagE is linked to N-Acetyl-D-glucosamine 6-phosphate (relation type not given)
- The complex of MUN87_11930 [malX]/MUN87_13335 [malX] + MUN87_07390 [crr] group is linked to Maltose 6'-phosphate/D-Glucose 6-phosphate (relation type not given)
- MUN87_08960 [bglF]/MUN87_17640 [bglF] is linked to Arbutin 6-phosphate/Salicin 6-phosphate (relation type not given)
- MUN87_16830 [scrA] is linked to Sucrose 6-phosphate (relation type not given)
- MUN87_07390 [crr] group is linked to Arbutin 6-phosphate/Salicin 6-phosphate/6-Phospho-beta-D-glucosyl-(1,4)-D-glucose (relation type not given)
- MUN87_07390 [crr] group is linked to N-Acetylmuramic acid 6-phosphate (relation type not given)
- The complex of treP + MUN87_07390 [crr] group is linked to alpha,alpha'-Trehalose 6-phosphate (relation type not given)
- MUN87_19745 [manP] -> D-Mannose 6-phosphate (phosphorylation)
- The complex of MUN87_12835 [ulaA] + MUN87_12850 [ulaC] + MUN87_12840 [ulaB] is linked to L-Ascorbate 6-phosphate (relation type not given)
- The complex of MUN87_07460 [celB] + MUN87_07450 [celA] + MUN87_07455 [celC] is linked to N,N'-Diacetylchitobiose 6'-phosphate/6-Phospho-beta-D-glucosyl-(1,4)-D-glucose (relation type not given)
- MUN87_21800 [ptsH]/MUN87_00035 [ptsH] -> MUN87_11130 [fruA] (phosphorylation)
- D-Glucose is linked to MUN87_07390 [crr] group (relation type not given)
- D-Mannose is linked to the complex of MUN87_13385 [manZ] + MUN87_13395 [manX] (relation type not given)
- pfkB is linked to beta-D-Fructose 1,6-bisphosphate (relation type not given)
- N-Acetyl-D-glucosamine is linked to nagE (relation type not given)
- Maltose/D-Glucose is linked to the complex of MUN87_11930 [malX]/MUN87_13335 [malX] + MUN87_07390 [crr] group (relation type not given)
- D-Glucose/D-Glucoside is linked to ptsG (relation type not given)
- Sucrose is linked to MUN87_16830 [scrA] (relation type not given)
- Arbutin/Salicin is linked to MUN87_08960 [bglF]/MUN87_17640 [bglF] (relation type not given)
- Arbutin/Salicin/Cellobiose is linked to MUN87_07390 [crr] group (relation type not given)
- alpha,alpha-Trehalose is linked to the complex of treP + MUN87_07390 [crr] group (relation type not given)
- N-Acetylmuramate is linked to MUN87_07390 [crr] group (relation type not given)
- D-Mannose -> MUN87_19745 [manP] (phosphorylation)
- Ascorbate is linked to the complex of MUN87_12835 [ulaA] + MUN87_12850 [ulaC] + MUN87_12840 [ulaB] (relation type not given)
- Cellobiose/Chitobiose is linked to the complex of MUN87_07460 [celB] + MUN87_07450 [celA] + MUN87_07455 [celC] (relation type not given)

## Genes
- ptsP (MUN87_21795): phosphoenolpyruvate--protein phosphotransferase [K08483; EC 2.7.3.9]
- MUN87_21800: phosphocarrier protein HPr [K02784]
- MUN87_00035: phosphocarrier protein HPr [K02784]
- ptsG (MUN87_13995): glucose-specific PTS transporter subunit IIBC [K20118; EC 2.7.1.199]
- MUN87_07390: PTS glucose transporter subunit IIA [K02777; EC 2.7.1.-]
- MUN87_11925: PTS glucose transporter subunit IIA [K02777; EC 2.7.1.-]
- MUN87_13300: PTS glucose transporter subunit IIA [K02777; EC 2.7.1.-]
- MUN87_13325: PTS glucose transporter subunit IIA [K02777; EC 2.7.1.-]
- nagE (MUN87_07380): N-acetylglucosamine-specific PTS transporter subunit IIBC [K02804; EC 2.7.1.193]
- MUN87_11930: PTS transporter subunit EIIC [K02791; EC 2.7.1.199, 2.7.1.208]
- MUN87_13335: PTS transporter subunit EIIC [K02791; EC 2.7.1.199, 2.7.1.208]
- MUN87_16830: PTS transporter subunit EIIC [K02810; EC 2.7.1.211]
- MUN87_08960: beta-glucoside-specific PTS transporter subunit IIABC [K02757; EC 2.7.1.-]
- MUN87_17640: beta-glucoside-specific PTS transporter subunit IIABC [K02757; EC 2.7.1.-]
- treP (MUN87_19205): PTS system trehalose-specific EIIBC component [K02819; EC 2.7.1.201]
- MUN87_19745: PTS fructose transporter subunit IIABC [K25814; EC 2.7.1.191]
- MUN87_07455: PTS lactose/cellobiose transporter subunit IIA [K02759; EC 2.7.1.196, 2.7.1.205]
- MUN87_07450: PTS sugar transporter subunit IIB [K02760; EC 2.7.1.196, 2.7.1.205]
- MUN87_07460: PTS sugar transporter subunit IIC [K02761]
- MUN87_13395: mannose/fructose/sorbose PTS transporter subunit IIA [K02794; EC 2.7.1.191]
- MUN87_13385: PTS system mannose/fructose/sorbose family transporter subunit IID [K02796]
- MUN87_12850: PTS sugar transporter subunit IIA [K02821; EC 2.7.1.194]
- MUN87_12840: PTS sugar transporter subunit IIB [K02822; EC 2.7.1.194]
- MUN87_12835: PTS sugar transporter subunit IIC [K03475]
- MUN87_11130: fructose-specific PTS transporter subunit EIIC [K02770; EC 2.7.1.202]
- pfkB (MUN87_11135): 1-phosphofructokinase [K00882; EC 2.7.1.56]
